Organism: Arabidopsis thaliana
Source: MapMan bin assignment (MapMan store resource 532)

Genes assigned to this bin (3):
- AT1G11660 (heat shock protein 70 (Hsp 70) family protein)
- Hsp70-15 (Heat shock protein 70 (Hsp 70) family protein)
- HSP91 (heat shock protein 91)

MapMan bin: Protein homeostasis > protein quality control > ER Quality Control (ERQC) machinery > BiP chaperone system > ERdj3B-BiP-SDF2 chaperone complex > chaperone component BiP
Identifier: 19.1.1.2.1.1
Parent bin: Protein homeostasis > protein quality control > ER Quality Control (ERQC) machinery > BiP chaperone system > ERdj3B-BiP-SDF2 chaperone complex
